Organism: Pseudoatta argentina. Proteins placed by automatic annotation (unreviewed entries).

Other members. Genes: Nae1 (G6Z78_0005007, A0A836F981), Uba3 (G6Z78_0001134, A0A836JNY2)

Pathway: protein neddylation (protein modification) in Pseudoatta argentina.
